Organism: Caenorhabditis nigoni. Proteins placed by automatic annotation (unreviewed entries).

Sub-pathway: L-glutamate from 2-oxoglutarate and L-glutamine (NAD(+) route)
Step 1 of 1: glutamate synthase (NADH) (EC 1.4.1.14). Genes: Cni-W07E11.1 (B9Z55_022917, A0A2G5SMT7)
  2 L-glutamate + NAD(+) = L-glutamine + 2-oxoglutarate + NADH + H(+) [RHEA:13753]

Pathway: L-glutamate biosynthesis via GLT pathway (amino-acid biosynthesis) in Caenorhabditis nigoni.
